IMP biosynthesis via de novo pathway in Plasmodium ovale wallikeri

Class: Purine metabolism. Proteins placed by automatic annotation (unreviewed entries).

Sub-pathway: 5-amino-1-(5-phospho-D-ribosyl)imidazole-4-carboxamide from 5-amino-1-(5-phospho-D-ribosyl)imidazole-4-carboxylate
Step 2 of 2: adenylosuccinate lyase (EC 4.3.2.2). Genes: POVWA1_008990 (A0A1A8YLB1)
  (2S)-2-[5-amino-1-(5-phospho-beta-D-ribosyl)imidazole-4-carboxamido]succinate = 5-amino-1-(5-phospho-beta-D-ribosyl)imidazole-4-carboxamide + fumarate [RHEA:23920]
  N(6)-(1,2-dicarboxyethyl)-AMP = fumarate + AMP [RHEA:16853]
